Nonribosomal peptide structures - Citrobacter enshiensis
KEGG pathway cens01054
Organism: Citrobacter enshiensis (Prokaryotes > Bacteria > Enterobacteria > Citrobacter)
Derived from the reference map by orthology, which does not show that the pathway is active here.
Class: Metabolism > Metabolism of terpenoids and polyketides

Genes:
- P2W74_20000: amino acid racemase [K01779; EC 5.1.1.13]
